A KEGG organism pathway
Organism: Paenibacillus thiaminolyticus (Prokaryotes > Bacteria > Bacilli > Paenibacillus)
The steps and any description are KEGG's general ones. This genome's genes are matched to them by orthology.
Only part of this genome's gene assignments is listed here.

## Genes
  pnp (NDS46_10955): polyribonucleotide nucleotidyltransferase [K00962; EC 2.7.7.8]
  ruvC (NDS46_07920): crossover junction endodeoxyribonuclease RuvC [K01159; EC 3.1.21.10]
  dnaB (NDS46_29505): replicative DNA helicase [K02314; EC 5.6.2.3]
  dnaG (NDS46_09265): DNA primase [K02316; EC 2.7.7.101]
  polA (NDS46_21260): DNA polymerase I [K02335; EC 2.7.7.7]
  NDS46_15240: DNA polymerase III subunit alpha [K02337; EC 2.7.7.7]
  NDS46_21460: DNA polymerase III subunit alpha [K02337; EC 2.7.7.7]
  dnaN (NDS46_00010): DNA polymerase III subunit beta [K02338; EC 2.7.7.7]
  holA (NDS46_08955): DNA polymerase III subunit delta [K02340; EC 2.7.7.7]
  holB (NDS46_00095): DNA polymerase III subunit delta' [K02341; EC 2.7.7.7]
  dnaX (NDS46_00805): DNA polymerase III subunit gamma/tau [K02343; EC 2.7.7.7]
  ssb (NDS46_29540): single-strand DNA-binding protein [K03111]
  ssb (NDS46_29980): single-strand DNA-binding protein [K03111]
  NDS46_16975: DNA topoisomerase 3 [K03169; EC 5.6.2.1]
  NDS46_25400: DNA topoisomerase III [K03169; EC 5.6.2.1]
  NDS46_09150: exonuclease SbcCD subunit D [K03547]
  ruvB (NDS46_07930): Holliday junction branch migration DNA helicase RuvB [K03551; EC 5.6.2.4]
  recA (NDS46_11080): recombination protein RecA [K03553]
  recA (NDS46_30965): recombination protein RecA [K03553]
  recO (NDS46_09245): DNA repair protein RecO (recombination protein O) [K03584]
  recF (NDS46_00020): DNA replication and repair protein RecF [K03629]
  recN (NDS46_18355): DNA repair protein RecN (Recombination protein N) [K03631]
  recQ (NDS46_23360): DNA helicase RecQ [K03654; EC 5.6.2.4]
  recG (NDS46_10040): ATP-dependent DNA helicase RecG [K03655; EC 5.6.2.4]
  NDS46_01780: ATP-dependent helicase [K03657; EC 5.6.2.4]
  NDS46_02935: AAA family ATPase [K03657; EC 5.6.2.4]
  NDS46_19250: UvrD-helicase domain-containing protein [K03657; EC 5.6.2.4]
  pcrA (NDS46_26890): DNA helicase PcrA [K03657; EC 5.6.2.4]
  NDS46_10900: PolC-type DNA polymerase III [K03763; EC 2.7.7.7]
  priA (NDS46_09960): primosomal protein N' [K04066; EC 5.6.2.4]
  recR (NDS46_00815): recombination protein RecR [K06187]
  recJ (NDS46_08000): single-stranded-DNA-specific exonuclease [K07462; EC 3.1.-.-]
  dnaI (NDS46_06875): primosomal protein DnaI [K11144]
  addA (NDS46_09145): helicase-exonuclease AddAB subunit AddA [K16898; EC 5.6.2.4, 3.1.-.-]
  addB (NDS46_09140): helicase-exonuclease AddAB subunit AddB [K16899; EC 5.6.2.4, 3.1.-.-]

Name of this pathway: Homologous recombination - Paenibacillus thiaminolyticus
KEGG pathway pthi03440
Class: Genetic Information Processing > Replication and repair

Homologous recombination (HR) is essential for the accurate repair of DNA double-strand breaks (DSBs), potentially lethal lesions. HR takes place in the late S-G2 phase of the cell cycle and involves the generation of a single-stranded region of DNA, followed by strand invasion, formation of a Holliday junction, DNA synthesis using the intact strand as a template, branch migration and resolution. It is investigated that RecA/Rad51 family proteins play a central role. The breast cancer susceptibility protein Brca2 and the RecQ helicase BLM (Bloom syndrome mutated) are tumor suppressors that maintain genome integrity, at least in part, through HR.
